Pathway: Bacterial secretion system - Acinetobacter junii
KEGG pathway ajn03070
Organism: Acinetobacter junii (Prokaryotes > Bacteria > other Gammaproteobacteria > Acinetobacter)
The steps and any description are KEGG's general ones. This genome's genes are matched to them by orthology.
Only part of this genome's gene assignments is listed here.
Class: Environmental Information Processing > Membrane transport

[Genes]
* BVL33_15770: preprotein translocase subunit SecG [K03075]
* BVL33_10320: signal recognition particle-docking protein FtsY [K03110]
